A KEGG organism pathway
Organism: Helicobacter cetorum MIT 00-7128 (Prokaryotes > Bacteria > Campylobacterota > Helicobacter)
The steps and any description are KEGG's general ones. This genome's genes are matched to them by orthology.

[Reactions]
  Phosphatidylcholine => (9Z,12Z,15Z)-Octadecatrienoic acid. Phosphatidylcholine + H2O <=> 1-Acyl-sn-glycero-3-phosphocholine + (9Z,12Z,15Z)-Octadecatrienoic acid (R07859, EC 3.1.1.4). Catalysed by phospholipase A1/A2: HCW_03880.
  Phosphatidylcholine => (9Z,12Z,15Z)-Octadecatrienoic acid. Phosphatidylcholine + H2O <=> 2-Acyl-sn-glycero-3-phosphocholine + (9Z,12Z,15Z)-Octadecatrienoic acid (R07860, EC 3.1.1.32). Catalysed by phospholipase A1/A2: HCW_03880.

The pathway described above: alpha-Linolenic acid metabolism - Helicobacter cetorum MIT 00-7128
KEGG pathway hce00592
Class: Metabolism > Lipid metabolism
